Glycerol degradation via glycerol kinase pathway in Micrococcus terreus

Class: Polyol metabolism. Proteins placed by automatic annotation (unreviewed entries).

Sub-pathway: sn-glycerol 3-phosphate from glycerol
Step 1 of 1: glycerol kinase (EC 2.7.1.30). Genes: glpK (SAMN04487966_10458, A0A1I7MK92)
  glycerol + ATP = sn-glycerol 3-phosphate + ADP + H(+) [RHEA:21644]
